Organism: Sphingobacterium humi. Proteins placed by automatic annotation (unreviewed entries).

Member: UDP-3-O-(3-hydroxymyristoyl)glucosamine N-acyltransferase (EC 2.3.1.191). Genes: lpxD (GQF63_13295, A0A6N8L1N9)
  a UDP-3-O-[(3R)-3-hydroxyacyl]-alpha-D-glucosamine + a (3R)-hydroxyacyl-[ACP] = a UDP-2-N,3-O-bis[(3R)-3-hydroxyacyl]-alpha-D-glucosamine + holo-[ACP] + H(+) [RHEA:53836]

Pathway: LPS lipid A biosynthesis (bacterial outer membrane biogenesis) in Sphingobacterium humi.
